Organism: Caulobacter vibrioides OR37. Proteins placed by automatic annotation (unreviewed entries).

Sub-pathway: L-homocysteine from S-adenosyl-L-homocysteine
Step 1 of 1: adenosylhomocysteinase (EC 3.13.2.1). Genes: ahcY (OR37_03107, R0CWU1)
  S-adenosyl-L-homocysteine + H2O = L-homocysteine + adenosine [RHEA:21708]

Pathway: L-homocysteine biosynthesis (amino-acid biosynthesis) in Caulobacter vibrioides OR37.
